Organism: Jeongeupia USM3, genome GCF_001808185.1 (Betaproteobacteria); 11 of 11 orthologous groups of one pathway present.

- MurA, UDP-N-acetylglucosamine enolpyruvyl transferase (COG0766; EC 2.5.1.7): BJP62_RS12940 (WP_070530191.1, 416 aa)
  phosphoenolpyruvate + UDP-N-acetyl-alpha-D-glucosamine = UDP-N-acetyl-3-O-(1-carboxyvinyl)-alpha-D-glucosamine + phosphate
- MurB, UDP-N-acetylmuramate dehydrogenase (COG0812; 1.3.1.98): BJP62_RS08945 (WP_070532527.1, 336 aa)
  UDP-N-acetyl-alpha-D-muramate + NADP(+) = UDP-N-acetyl-3-O-(1-carboxyvinyl)-alpha-D-glucosamine + NADPH + H(+)
- MurC, UDP-N-acetylmuramate-alanine ligase (COG0773; EC 6.3.2.8): BJP62_RS08935 (WP_070529102.1, 457 aa), BJP62_RS11485 (WP_070529765.1, 468 aa)
  UDP-N-acetyl-alpha-D-muramate + L-alanine + ATP = UDP-N-acetyl-alpha-D-muramoyl-L-alanine + ADP + phosphate + H(+)
- MurD, UDP-N-acetylmuramoylalanine-D-glutamate ligase (COG0771; EC 6.3.2.9): BJP62_RS11470 (WP_070529763.1, 467 aa)
  UDP-N-acetyl-alpha-D-muramoyl-L-alanine + D-glutamate + ATP = UDP-N-acetyl-alpha-D-muramoyl-L-alanyl-D-glutamate + ADP + phosphate + H(+)
- MurE, UDP-N-acetylmuramyl tripeptide synthase (COG0769; EC 6.3.2.13): BJP62_RS11455 (WP_070529761.1, 498 aa)
  UDP-N-acetyl-alpha-D-muramoyl-L-alanyl-D-glutamate + meso-2,6-diaminopimelate + ATP = UDP-N-acetyl-alpha-D-muramoyl-L-alanyl-gamma-D-glutamyl-meso-2,6-diaminopimelate + ADP + phosphate + H(+)
- MurF, UDP-N-acetylmuramyl pentapeptide synthase (COG0770; EC 6.3.2.10): BJP62_RS11460 (WP_236943603.1, 454 aa)
  UDP-N-acetyl-alpha-D-muramoyl-L-alanyl-gamma-D-glutamyl-L-lysine + D-alanyl-D-alanine + ATP = UDP-N-acetyl-alpha-D-muramoyl-L-alanyl-gamma-D-glutamyl-L-lysyl-D-alanyl-D-alanine + ADP + phosphate + H(+)
- Rfe, UDP-N-acetylmuramyl pentapeptide phosphotransferase/UDP-N-acetylglucosamine-1-phosphate transferase (COG0472; EC 2.7.8.13): BJP62_RS09540 (WP_070529313.1, 368 aa), BJP62_RS11465 (WP_070529762.1, 361 aa)
  UDP-N-acetyl-alpha-D-muramoyl-L-alanyl-gamma-D-glutamyl-L-lysyl-D-alanyl-D-alanine + di-trans,octa-cis-undecaprenyl phosphate = Mur2Ac(oyl-L-Ala-gamma-D-Glu-L-Lys-D-Ala-D-Ala)-di-trans,octa-cis-undecaprenyl diphosphate + UMP
- MurG, UDP-N-acetylglucosamine:LPS N-acetylglucosamine transferase (COG0707; EC 2.4.1.227): BJP62_RS11480 (WP_070532652.1, 350 aa)
  Mur2Ac(oyl-L-Ala-gamma-D-Glu-L-Lys-D-Ala-D-Ala)-di-trans,octa-cis-undecaprenyl diphosphate + UDP-N-acetyl-alpha-D-glucosamine = beta-D-GlcNAc-(1->4)-Mur2Ac(oyl-L-Ala-gamma-D-Glu-L-Lys-D-Ala-D-Ala)-di-trans,octa-cis-undecaprenyl diphosphate + UDP + H(+)
- MurI, Glutamate racemase (COG0796; EC 5.1.1.3): BJP62_RS07525 (WP_070528472.1, 269 aa)
  L-glutamate = D-glutamate
- DdlA, D-alanine-D-alanine ligase (COG1181; EC 6.3.2.4): BJP62_RS11490 (WP_070529766.1, 303 aa)
  2 D-alanine + ATP = D-alanyl-D-alanine + ADP + phosphate + H(+)
- Alr, Alanine racemase (COG0787; EC 5.1.1.1): BJP62_RS16080 (WP_070531273.1, 356 aa)
  L-alanine = D-alanine

Pathway or system: Mureine biosynthesis.
